L-phenylalanine biosynthesis in Desulfoglaeba alkanexedens ALDC

Class: Amino-acid biosynthesis. Proteins placed by automatic annotation (unreviewed entries).

Sub-pathway: phenylpyruvate from prephenate
Step 1 of 1: prephenate dehydratase (EC 4.2.1.51); chorismate mutase (EC 5.4.99.5). Genes: pheA (FDQ92_13995, A0A4P8L5L8)
  prephenate + H(+) = 3-phenylpyruvate + CO2 + H2O [RHEA:21648]
  chorismate = prephenate [RHEA:13897]
